Organism: Chlamydomonas reinhardtii
Source: MapMan bin assignment (MapMan 3, JGI v5.5)

Genes assigned to this bin (1):
- CHLRE_10g456900v5 (uncharacterized protein)

MapMan bin: protein > degradation > cysteine protease;nucleotide metabolism > salvage
Parent bin: protein > degradation > cysteine protease;nucleotide metabolism
